Organism: Glycine max
Source: MapMan bin assignment (MapMan store resource 533)

Subgroup 1 (2):
LOC100775990 LOC100795939

Subgroup 2 (2):
LOC100780863 LOC100784316

Subgroup 3 (3):
- glyma.02g178200
- LOC100802162 (golgin candidate 1)
- LOC100818676 (golgin candidate 1)

Subgroup 4 (2):
LOC100796823, LOC100803473

Subgroup 5 (4):
LOC100794376, LOC100794919, LOC100807251, LOC100808518

Subgroup 6 (2):
LOC100807759, LOC100785153

Subgroup 7 (3):
LOC100785792 glyma.06g242500 LOC100793920

MapMan bin: Vesicle trafficking > multi-pathway trafficking regulation > vesicle tethering > Golgin-mediated tethering
Identifier: 22.5.2.10
Parent bin: Vesicle trafficking > multi-pathway trafficking regulation > vesicle tethering
Child terms with annotated genes: Vesicle trafficking > multi-pathway trafficking regulation > vesicle tethering > Golgin-mediated tethering > golgin (GRIP) (2); Vesicle trafficking > multi-pathway trafficking regulation > vesicle tethering > Golgin-mediated tethering > golgin (CASP) (2); Vesicle trafficking > multi-pathway trafficking regulation > vesicle tethering > Golgin-mediated tethering > golgin (GC1) (3); Vesicle trafficking > multi-pathway trafficking regulation > vesicle tethering > Golgin-mediated tethering > golgin (GC2) (2); Vesicle trafficking > multi-pathway trafficking regulation > vesicle tethering > Golgin-mediated tethering > golgin (GC3/GC4) (4); Vesicle trafficking > multi-pathway trafficking regulation > vesicle tethering > Golgin-mediated tethering > golgin (GC5/TMF) (2); Vesicle trafficking > multi-pathway trafficking regulation > vesicle tethering > Golgin-mediated tethering > golgin (GC6) (3)
